Organism: Leptospira brenneri. Proteins placed by automatic annotation (unreviewed entries).

Sub-pathway: IMP from 5-formamido-1-(5-phospho-D-ribosyl)imidazole-4-carboxamide
Step 1 of 1: IMP cyclohydrolase (EC 3.5.4.10); phosphoribosylaminoimidazolecarboxamide formyltransferase (EC 2.1.2.3). Genes: purH (EHQ30_14730, A0A2M9Y369)
  IMP + H2O = 5-formamido-1-(5-phospho-D-ribosyl)imidazole-4-carboxamide [RHEA:18445]
  (6R)-10-formyltetrahydrofolate + 5-amino-1-(5-phospho-beta-D-ribosyl)imidazole-4-carboxamide = 5-formamido-1-(5-phospho-D-ribosyl)imidazole-4-carboxamide + (6S)-5,6,7,8-tetrahydrofolate [RHEA:22192]

Sub-pathway: N(1)-(5-phospho-D-ribosyl)glycinamide from 5-phospho-alpha-D-ribose 1-diphosphate
Step 1 of 2: amidophosphoribosyltransferase (EC 2.4.2.14). Genes: purF (EHQ30_06710, A0A2M9Y473)
  5-phospho-beta-D-ribosylamine + L-glutamate + diphosphate = 5-phospho-alpha-D-ribose 1-diphosphate + L-glutamine + H2O [RHEA:14905]
Step 2 of 2: phosphoribosylamine--glycine ligase (EC 6.3.4.13). Genes: purD (EHQ30_07055, A0A2M9Y3T3)
  5-phospho-beta-D-ribosylamine + glycine + ATP = N(1)-(5-phospho-beta-D-ribosyl)glycinamide + ADP + phosphate + H(+) [RHEA:17453]

Sub-pathway: N(2)-formyl-N(1)-(5-phospho-D-ribosyl)glycinamide from N(1)-(5-phospho-D-ribosyl)glycinamide (10-formyl THF route)
Step 1 of 1: phosphoribosylglycinamide formyltransferase 1 (EC 2.1.2.2). Genes: purN (EHQ30_14735, A0A2M9Y2T9)
  N(1)-(5-phospho-beta-D-ribosyl)glycinamide + (6R)-10-formyltetrahydrofolate = N(2)-formyl-N(1)-(5-phospho-beta-D-ribosyl)glycinamide + (6S)-5,6,7,8-tetrahydrofolate + H(+) [RHEA:15053]

Sub-pathway: N(2)-formyl-N(1)-(5-phospho-D-ribosyl)glycinamide from N(1)-(5-phospho-D-ribosyl)glycinamide (formate route)
Step 1 of 1: phosphoribosylglycinamide formyltransferase 2 (EC 6.3.1.21). Genes: purT (EHQ30_02450, A0A5F1Z838)
  N(1)-(5-phospho-beta-D-ribosyl)glycinamide + formate + ATP = N(2)-formyl-N(1)-(5-phospho-beta-D-ribosyl)glycinamide + ADP + phosphate + H(+) [RHEA:24829]

Sub-pathway: 5-amino-1-(5-phospho-D-ribosyl)imidazole from N(2)-formyl-N(1)-(5-phospho-D-ribosyl)glycinamide
Step 1 of 2: phosphoribosylformylglycinamidine synthase (EC 6.3.5.3). Genes: purS (EHQ30_17095, A0A2M9Y1R4), purL (EHQ30_18270, A0A2M9Y2A5)
  N(2)-formyl-N(1)-(5-phospho-beta-D-ribosyl)glycinamide + L-glutamine + ATP + H2O = 2-formamido-N(1)-(5-O-phospho-beta-D-ribosyl)acetamidine + L-glutamate + ADP + phosphate + H(+) [RHEA:17129]
Step 1 of 2: phosphoribosylformylglycinamidine synthase (EC 6.3.5.3); glutaminase (EC 3.5.1.2). Genes: purQ (EHQ30_17090, A0A2M9Y1G5)
  N(2)-formyl-N(1)-(5-phospho-beta-D-ribosyl)glycinamide + L-glutamine + ATP + H2O = 2-formamido-N(1)-(5-O-phospho-beta-D-ribosyl)acetamidine + L-glutamate + ADP + phosphate + H(+) [RHEA:17129]
  L-glutamine + H2O = L-glutamate + NH4(+) [RHEA:15889]
Step 2 of 2: phosphoribosylformylglycinamidine cyclo-ligase (EC 6.3.3.1). Genes: purM (EHQ30_10255, A0A5F1ZBQ0)
  2-formamido-N(1)-(5-O-phospho-beta-D-ribosyl)acetamidine + ATP = 5-amino-1-(5-phospho-beta-D-ribosyl)imidazole + ADP + phosphate + H(+) [RHEA:23032]

Sub-pathway: 5-amino-1-(5-phospho-D-ribosyl)imidazole-4-carboxylate from 5-amino-1-(5-phospho-D-ribosyl)imidazole (N5-CAIR route)
Step 1 of 2: 5-(carboxyamino)imidazole ribonucleotide synthase (EC 6.3.4.18). Genes: purK (EHQ30_16260, A0A2M9Y109)
  5-amino-1-(5-phospho-beta-D-ribosyl)imidazole + hydrogencarbonate + ATP = 5-carboxyamino-1-(5-phospho-D-ribosyl)imidazole + ADP + phosphate + 2 H(+) [RHEA:19317]
Step 2 of 2: 5-(carboxyamino)imidazole ribonucleotide mutase (EC 5.4.99.18). Genes: purE (EHQ30_16255, A0A2M9Y0Z8)
  5-carboxyamino-1-(5-phospho-D-ribosyl)imidazole + H(+) = 5-amino-1-(5-phospho-D-ribosyl)imidazole-4-carboxylate [RHEA:13193]

Sub-pathway: 5-amino-1-(5-phospho-D-ribosyl)imidazole-4-carboxamide from 5-amino-1-(5-phospho-D-ribosyl)imidazole-4-carboxylate
Step 1 of 2: phosphoribosylaminoimidazolesuccinocarboxamide synthase (EC 6.3.2.6). Genes: purC (EHQ30_17100, A0A2M9Y1F9)
  5-amino-1-(5-phospho-D-ribosyl)imidazole-4-carboxylate + L-aspartate + ATP = (2S)-2-[5-amino-1-(5-phospho-beta-D-ribosyl)imidazole-4-carboxamido]succinate + ADP + phosphate + 2 H(+) [RHEA:22628]
Step 2 of 2: adenylosuccinate lyase (EC 4.3.2.2). Genes: EHQ30_06130 (A0A2M9Y5Z9)
  N(6)-(1,2-dicarboxyethyl)-AMP = fumarate + AMP [RHEA:16853]
  (2S)-2-[5-amino-1-(5-phospho-beta-D-ribosyl)imidazole-4-carboxamido]succinate = 5-amino-1-(5-phospho-beta-D-ribosyl)imidazole-4-carboxamide + fumarate [RHEA:23920]

Pathway: IMP biosynthesis via de novo pathway (purine metabolism) in Leptospira brenneri.
